Toluene degradation - Nitrincola iocasae
KEGG pathway nik00623
Organism: Nitrincola iocasae (Prokaryotes > Bacteria > other Gammaproteobacteria > Nitrincola)
Derived from the reference map by orthology, which does not show that the pathway is active here.
Class: Metabolism > Xenobiotics biodegradation and metabolism

Reactions
  Toluene => o-Cresol. Toluene + Oxygen + NADH + H+ <=> o-Cresol + NAD+ + H2O (R03560, EC 1.14.13.243). Catalysed by phenol/toluene 2-monooxygenase (NADH) P3/A3: F5I99_10140; phenol/toluene 2-monooxygenase (NADH) P1/A1: F5I99_10150; phenol/toluene 2-monooxygenase (NADH) P2/A2: F5I99_10145; phenol/toluene 2-monooxygenase (NADH) P4/A4: F5I99_10135; phenol/toluene 2-monooxygenase (NADH) P5/A5: F5I99_10130; phenol/toluene 2-monooxygenase (NADH) P0/A0: F5I99_10155.
  o-Cresol => 2,3-Dihydroxytoluene. o-Cresol + Oxygen + NADH + H+ <=> 2,3-Dihydroxytoluene + NAD+ + H2O (R03608, EC 1.14.13.243). Catalysed by phenol/toluene 2-monooxygenase (NADH) P3/A3: F5I99_10140; phenol/toluene 2-monooxygenase (NADH) P1/A1: F5I99_10150; phenol/toluene 2-monooxygenase (NADH) P2/A2: F5I99_10145; phenol/toluene 2-monooxygenase (NADH) P4/A4: F5I99_10135; phenol/toluene 2-monooxygenase (NADH) P5/A5: F5I99_10130; phenol/toluene 2-monooxygenase (NADH) P0/A0: F5I99_10155.
